A KEGG organism pathway
Organism: Choristoneura fumiferana (eastern spruce budworm) (Eukaryotes > Animals > Insects > Lepidoptera)
Derived from the reference map by orthology, which does not show that the pathway is active here.
Only part of this genome's gene assignments is listed here.

Reaction sequence 1:
1) GDP-mannose => GDP-4-dehydro-6-deoxy-D-mannose. GDP-mannose <=> GDP-4-dehydro-6-deoxy-D-mannose + H2O (R00888, EC 4.2.1.47). Catalysed by GDPmannose 4,6-dehydratase: Gmd (141429899).
2) GDP-4-dehydro-6-deoxy-D-mannose => GDP-L-fucose. GDP-L-fucose + NADP+ <=> GDP-4-dehydro-6-deoxy-D-mannose + NADPH + H+ (R05692, EC 1.1.1.271). Catalysed by GDP-L-fucose synthase: Gmer (141434562).

Further reactions:
  UDP-glucose => UDP-glucuronate. UDP-glucose + H2O + 2 NAD+ <=> UDP-glucuronate + 2 NADH + 2 H+ (R00286, EC 1.1.1.22). Catalysed by UDPglucose 6-dehydrogenase: sgl (141442627).
  N-Acetyl-D-mannosamine 6-phosphate <=> N-Acetylneuraminate 9-phosphate. N-Acetylneuraminate 9-phosphate + Orthophosphate <=> N-Acetyl-D-mannosamine 6-phosphate + Phosphoenolpyruvate + H2O (R04435, EC 2.5.1.56, 2.5.1.57). Catalysed by sialic acid synthase: NANS (141437757).
  N-Acetylneuraminate 9-phosphate => N-Acetylneuraminate. N-Acetylneuraminate 9-phosphate + H2O <=> N-Acetylneuraminate + Orthophosphate (R01805, EC 3.1.3.29). Catalysed by N-acylneuraminate-9-phosphatase: 141432714.
  D-Mannose 6-phosphate => 3-Deoxy-D-glycero-D-galacto-non-2-ulopyranosonate 9-phosphate. Phosphoenolpyruvate + D-Mannose 6-phosphate + H2O <=> 3-Deoxy-D-glycero-D-galacto-non-2-ulopyranosonate 9-phosphate + Orthophosphate (R11439, EC 2.5.1.132). Catalysed by sialic acid synthase: NANS.
  D-Mannose 1-phosphate <=> GDP-mannose. GTP + D-Mannose 1-phosphate <=> Diphosphate + GDP-mannose (R00885, EC 2.7.7.13). Catalysed by mannose-1-phosphate guanylyltransferase: Gmppb (141439323), Gmppa (141441929).
  D-Glucose 1-phosphate <=> UDP-glucose. UTP + D-Glucose 1-phosphate <=> Diphosphate + UDP-glucose (R00289, EC 2.7.7.9). Catalysed by UTP--glucose-1-phosphate uridylyltransferase: UGP (141439257).
  N-Acetyl-alpha-D-glucosamine 1-phosphate => UDP-N-acetyl-alpha-D-glucosamine. UTP + N-Acetyl-alpha-D-glucosamine 1-phosphate <=> Diphosphate + UDP-N-acetyl-alpha-D-glucosamine (R00416, EC 2.7.7.23). Catalysed by UDP-N-acetylglucosamine/UDP-N-acetylgalactosamine diphosphorylase: mmy (141444924).

This pathway is O-Antigen nucleotide sugar biosynthesis - Choristoneura fumiferana (eastern spruce budworm).
KEGG pathway cfum00541
Class: Metabolism > Glycan biosynthesis and metabolism

Modules complete in this genome:
  GDP-L-Fuc biosynthesis, GDP-Man => GDP-L-Fuc (M01016)
